Cell cycle organisation > mitosis and meiosis > meiotic recombination > meiotic crossover > class II interference-insensitive crossover pathway > MUS81-dependent pathway > MUS81-EME1 Holliday junction cleavage heterodimer > component MUS81
Tripterygium wilfordii, MapMan bin assignment (PLAZA 5.0)

Identifier: 13.3.5.5.2.1.1.1
Parent bin: Cell cycle organisation > mitosis and meiosis > meiotic recombination > meiotic crossover > class II interference-insensitive crossover pathway > MUS81-dependent pathway > MUS81-EME1 Holliday junction cleavage heterodimer

Genes assigned to this bin (1):
- TWI15G1108
